Butanoate metabolism - Ruminiclostridium papyrosolvens
KEGG pathway rpay00650
Organism: Ruminiclostridium papyrosolvens (Prokaryotes > Bacteria > Clostridia > Ruminiclostridium)
Derived from the reference map by orthology, which does not show that the pathway is active here.
Class: Metabolism > Carbohydrate metabolism

Reactions
Pyruvate => Acetyl-CoA. Acetyl-CoA + Formate <=> CoA + Pyruvate (R00212, EC 2.3.1.54). Catalysed by formate C-acetyltransferase: pflB (P0092_03670), pflB (P0092_15070).
Pyruvate => (S)-2-Acetolactate. (S)-2-Acetolactate + CO2 <=> 2 Pyruvate (R00226, EC 2.2.1.6). Catalysed by acetolactate synthase I/II/III large subunit: ilvB (P0092_01790), ilvB (P0092_10920), ilvB (P0092_21725); acetolactate synthase I/III small subunit: ilvN (P0092_10925), ilvN (P0092_21720).
Pyruvate => Acetyl-CoA. 2 Reduced ferredoxin + Acetyl-CoA + CO2 + 2 H+ <=> 2 Oxidized ferredoxin + Pyruvate + CoA (R01196, EC 1.2.7.1, 1.2.7.11). Catalysed by pyruvate ferredoxin oxidoreductase alpha subunit: P0092_21640; pyruvate ferredoxin oxidoreductase beta subunit: P0092_21635; pyruvate ferredoxin oxidoreductase delta subunit: P0092_21645; pyruvate ferredoxin oxidoreductase gamma subunit: P0092_21650; 2-oxoglutarate/2-oxoacid ferredoxin oxidoreductase subunit beta: P0092_08460; pyruvate-ferredoxin/flavodoxin oxidoreductase: nifJ (P0092_00090), nifJ (P0092_16655).
Butanal => Butanoyl-CoA. Butanal + CoA + NAD+ <=> Butanoyl-CoA + NADH + H+ (R01172, EC 1.2.1.10). Catalysed by acetaldehyde dehydrogenase / alcohol dehydrogenase: adhE (P0092_20670), adhE (P0092_21465).
Crotonoyl-CoA => Butanoyl-CoA. Butanoyl-CoA + NAD+ <=> Crotonoyl-CoA + NADH + H+ (R01171, EC 1.3.1.44). Catalysed by enoyl-[acyl-carrier protein] reductase / trans-2-enoyl-CoA reductase (NAD+): P0092_15425.
Butanoic acid <=> Butanoylphosphate. ATP + Butanoic acid <=> ADP + Butanoylphosphate (R01688, EC 2.7.2.7). Catalysed by butyrate kinase: buk (P0092_03275).
(S)-3-Hydroxybutanoyl-CoA <=> Acetoacetyl-CoA. (S)-3-Hydroxybutanoyl-CoA + NADP+ <=> Acetoacetyl-CoA + NADPH + H+ (R01976, EC 1.1.1.157). Catalysed by 3-hydroxybutyryl-CoA dehydrogenase: P0092_10885.
Glutaconyl-1-CoA => Crotonoyl-CoA. Glutaconyl-1-CoA <=> Crotonoyl-CoA + CO2 (R03028, EC 1.3.8.6, 7.2.4.5). Catalysed by glutaconyl-CoA/methylmalonyl-CoA decarboxylase subunit gamma: P0092_12090.
